A KEGG organism pathway
Organism: Pyricularia oryzae (Eukaryotes > Fungi > Ascomycetes > Sordariomycetes)
Derived from the reference map by orthology, which does not show that the pathway is active here.

[Reactions]
  GM2 => GM3. GM2 + H2O <=> GM3 + N-Acetyl-D-galactosamine (R06004, EC 3.2.1.52). Catalysed by hexosaminidase: MGG_09922, MGG_12291, MGG_13429.

[Other genes on the map]
  MGG_02719: acetyl-coenzyme A transporter 1 [K03372; EC 2.3.1.-]

Name of this pathway: Glycosphingolipid biosynthesis - ganglio series - Pyricularia oryzae
KEGG pathway mgr00604
Class: Metabolism > Glycan biosynthesis and metabolism
